# Cell wall organisation > lignin > monolignol biosynthesis > caffeoyl-CoA 3-O-methyltransferase (CCoA-OMT)

Organism: Pisum sativum
Source: MapMan bin assignment (PLAZA 5.0)

Genes assigned to this bin (8):
Psat1g049080, Psat0s2452g0040, Psat7g018920, Psat7g095800, Psat4g168040, Psat7g077640, Psat0s2452g0080, Psat7g126280

Identifier: 21.6.1.4
Parent bin: Cell wall organisation > lignin > monolignol biosynthesis
